A KEGG organism pathway
Organism: Vagococcus hydrophili (Prokaryotes > Bacteria > Bacilli > Vagococcus)
Derived from the reference map by orthology, which does not show that the pathway is active here.

Genes
uvrA (G7082_01350): excinuclease ABC subunit UvrA [K03701]
G7082_08630: excinuclease ABC subunit UvrA [K03701]
uvrB (G7082_01355): excinuclease ABC subunit UvrB [K03702]
G7082_07485: UvrD-helicase domain-containing protein [K03657; EC 5.6.2.4]
pcrA (G7082_11770): DNA helicase PcrA [K03657; EC 5.6.2.4]
polA (G7082_11890): DNA polymerase I [K02335; EC 2.7.7.7]
ligA (G7082_11775): NAD-dependent DNA ligase LigA [K01972; EC 6.5.1.2]

This pathway is Nucleotide excision repair - Vagococcus hydrophili.
KEGG pathway vhy03420
Class: Genetic Information Processing > Replication and repair

Nucleotide excision repair (NER) is a mechanism to recognize and repair bulky DNA damage caused by compounds, environmental carcinogens, and exposure to UV-light. In humans hereditary defects in the NER pathway are linked to at least three diseases: xeroderma pigmentosum (XP), Cockayne syndrome (CS), and trichothiodystrophy (TTD). The repair of damaged DNA involves at least 30 polypeptides within two different sub-pathways of NER known as transcription-coupled repair (TCR-NER) and global genome repair (GGR-NER). TCR refers to the expedited repair of lesions located in the actively transcribed strand of genes by RNA polymerase II (RNAP II). In GGR-NER the first step of damage recognition involves XPC-hHR23B complex together with XPE complex (in prokaryotes, uvrAB complex). The following steps of GGR-NER and TCR-NER are similar.
